L-leucine biosynthesis in Paenibacillus faecis

Class: Amino-acid biosynthesis. Proteins placed by automatic annotation (unreviewed entries).

Sub-pathway: L-leucine from 3-methyl-2-oxobutanoate
Step 1 of 4: 2-isopropylmalate synthase (EC 2.3.3.13). Genes: leuA (FRY98_16375, A0A5D0CRN2), leuA (FRY98_13480, A0A5D0CUN9)
  3-methyl-2-oxobutanoate + acetyl-CoA + H2O = (2S)-2-isopropylmalate + CoA + H(+) [RHEA:21524]
Step 2 of 4: 3-isopropylmalate dehydratase (EC 4.2.1.33). Genes: leuC (FRY98_12020, A0A5D0CW38), leuD (FRY98_12025, A0A5D0CX62)
  (2R,3S)-3-isopropylmalate = (2S)-2-isopropylmalate [RHEA:32287]
Step 3 of 4: 3-isopropylmalate dehydrogenase (EC 1.1.1.85). Genes: leuB (FRY98_05210, A0A5D0CYE4)
  (2R,3S)-3-isopropylmalate + NAD(+) = 4-methyl-2-oxopentanoate + CO2 + NADH [RHEA:32271]
Step 4 of 4: branched-chain-amino-acid transaminase (EC 2.6.1.42). Genes: ilvE (FRY98_25190, A0A5D0CM04)
  L-leucine + 2-oxoglutarate = 4-methyl-2-oxopentanoate + L-glutamate [RHEA:18321]
  L-valine + 2-oxoglutarate = 3-methyl-2-oxobutanoate + L-glutamate [RHEA:24813]
  L-isoleucine + 2-oxoglutarate = (S)-3-methyl-2-oxopentanoate + L-glutamate [RHEA:24801]
Step 4 of 4: branched-chain-amino-acid transaminase (EC 2.6.1.42). Genes: FRY98_12240 (A0A5D0CU73)
  L-isoleucine + 2-oxoglutarate = (S)-3-methyl-2-oxopentanoate + L-glutamate [RHEA:24801]
  L-leucine + 2-oxoglutarate = 4-methyl-2-oxopentanoate + L-glutamate [RHEA:18321]
  L-valine + 2-oxoglutarate = 3-methyl-2-oxobutanoate + L-glutamate [RHEA:24813]
